Organism: Streptoalloteichus hindustanus. Proteins placed by automatic annotation (unreviewed entries).

Sub-pathway: NH(3) and pyruvate from L-alanine
Step 1 of 1: alanine dehydrogenase (EC 1.4.1.1). Genes: SAMN05444320_103554 (A0A1M5BFV5), SAMN05444320_111116 (A0A1M5LHL9)
  L-alanine + NAD(+) + H2O = pyruvate + NH4(+) + NADH + H(+) [RHEA:18405]

Pathway: L-alanine degradation via dehydrogenase pathway (amino-acid degradation) in Streptoalloteichus hindustanus.
